Organism: Lonicera japonica
Source: MapMan bin assignment (PLAZA 5.0)

Genes assigned to this bin (2):
- Lju124A41T48
- Lju124C41T11

MapMan bin: Phytohormone action > abscisic acid > perception and signalling > perception modulator (ABAR)
Identifier: 11.1.2.6
Parent bin: Phytohormone action > abscisic acid > perception and signalling
